FAD biosynthesis in Methanobrevibacter oralis

Class: Cofactor biosynthesis. Proteins placed by automatic annotation (unreviewed entries).

Sub-pathway: FAD from FMN
Step 1 of 1: FAD synthase (EC 2.7.7.2). Genes: hldE (MBORA_04980, A0A166BN44)
  FMN + ATP + H(+) = FAD + diphosphate [RHEA:17237]
